One subsystem of AGORA2 Desulfovibrio legallii KHC7, a genome-scale metabolic model of Desulfovibrio legallii KHC7, version 2.01: 44 reactions and 18 genes.

- AMP + ATP <-> 2 ADP in the cytosol. Adenylate Kinase (EC 2.7.4.3), encoded by BLS55_RS05640.
- ATP -> 3,5-cyclic AMP(1-) + Diphosphate in the cytosol. Adenylate Cyclase (EC 4.6.1.1), encoded by BLS55_RS02985 or BLS55_RS02985.
- ADPribose + H2O -> AMP + 2 H+ + alpha-D-Ribose 5-phosphate in the cytosol. ADPribose Diphosphatase (EC 3.6.1.13), encoded by BLS55_RS09830.
- 5-adenylyl sulfate(2-) + ATP -> ADP + H+ + Phosphoadenosine phosphosulfate in the cytosol. Adenylyl-Sulfate Kinase (EC 2.7.1.25), encoded by BLS55_RS07365.
- L-aspartate + GTP + IMP -> N6-(1,2-Dicarboxyethyl)-AMP + GDP + 2 H+ + phosphate in the cytosol. Adenylosuccinate Synthase (EC 6.3.4.4), encoded by BLS55_RS05770.
- H2O + adenosine 3,5-bismonophosphate(4-) -> AMP + phosphate in the cytosol. 3, 5-Bisphosphate Nucleotidase (EC 3.1.3.7, 3.1.3.97), no gene assigned.
- ATP + CMP <-> ADP + CDP in the cytosol. Cytidylate Kinase (CMP) (EC 2.7.4.14, 2.7.4.25), encoded by BLS55_RS00700.
- ATP + CDP <-> ADP + CTP in the cytosol. Nucleoside-Diphosphate Kinase (ATP:CDP) (EC 2.7.4.6), encoded by BLS55_RS01180.
- CTP + Reduced thioredoxin -> dCTP + H2O + Oxidized thioredoxin in the cytosol. ribonucleoside-triphosphate reductase (CTP) (EC 1.17.4.2), encoded by BLS55_RS09725.
- ATP + dCDP <-> ADP + dCTP in the cytosol. Nucleoside-Diphosphate Kinase (ATP:dCDP) (EC 2.7.4.6), encoded by BLS55_RS01180.
- ATP + dCMP <-> ADP + dCDP in the cytosol. Cytidylate Kinase (dCMP) (EC 2.7.4.13, 2.7.4.14, 2.7.4.25), encoded by BLS55_RS00700.
- ATP + dGMP <-> ADP + dGDP in the cytosol. Deoxyguanylate Kinase (dGMP:ATP) (EC 2.7.4.12, 2.7.4.13, 2.7.4.8), encoded by BLS55_RS00385.
- ATP + dGDP <-> ADP + dGTP in the cytosol. Nucleoside-Diphosphate Kinase (ATP:dGDP) (EC 2.7.4.6), encoded by BLS55_RS01180.
- dGTP + H2O -> Deoxyguanosine + triphosphate(5-) in the cytosol. Nucleoside triphosphate tripolyhydrolase (EC 3.1.5.1), encoded by BLS55_RS08770.
- AMP + triphosphate(5-) <-> ADP + Diphosphate in the cytosol. adenylate kinase (Inorganic triphosphate) (EC 2.7.4.3), encoded by BLS55_RS05640.
- ATP + dTMP -> ADP + dTDP in the cytosol. DTMP Kinase (EC 2.7.4.12, 2.7.4.13, 2.7.4.9), encoded by BLS55_RS10415.
- ATP + dTDP <-> ADP + dTTP in the cytosol. Nucleoside-Diphosphate Kinase (ATP:dTDP) (EC 2.7.4.6), encoded by BLS55_RS01180.
- Deoxyuridine + phosphate <-> 2-Deoxy-D-ribose 1-phosphate + uracil in the cytosol. Deoxyuridine Phosphorylase (EC 2.4.2.1, 2.4.2.2, 2.4.2.3, 2.4.2.4), encoded by BLS55_RS10810 or BLS55_RS09595.
- H2O + Hypoxanthine + NAD+ -> H+ + NADH + Xanthine in the cytosol. hypoxanthine dehydrogenase (EC 1.17.1.4), encoded by BLS55_RS06655 or BLS55_RS06655.
- phosphate + xanthosine <-> alpha-D-Ribose 1-phosphate + Xanthine in the cytosol. Purine-Nucleoside Phosphorylase (Xanthosine) (EC 2.4.2.-, 2.4.2.1), encoded by BLS55_RS10810 or BLS55_RS09595.
- Adenosine + phosphate <-> Adenine + alpha-D-Ribose 1-phosphate in the cytosol. Purine-Nucleoside Phosphorylase (Adenosine) (EC 2.4.2.1), encoded by BLS55_RS10810 or BLS55_RS09595.
- H2O + IMP + NAD+ -> H+ + NADH + Xanthosine 5-phosphate in the cytosol. IMP Dehydrogenase (EC 1.1.1.205), encoded by BLS55_RS09975.
- ATP + L-glutamine + H2O + Xanthosine 5-phosphate -> AMP + L-glutamate + GMP + 2 H+ + Diphosphate in the cytosol. GMP Synthase (EC 6.3.5.2), no gene assigned.
- ATP + GMP <-> ADP + GDP in the cytosol. Guanylate Kinase (GMP:ATP) (EC 2.7.4.8), encoded by BLS55_RS00385.
- dATP + GMP <-> dADP + GDP in the cytosol. guanylate kinase (GMPdATP) (EC 2.7.4.8), encoded by BLS55_RS00385.
- ATP + dADP <-> ADP + dATP in the cytosol. Nucleoside-Diphosphate Kinase (ATP:dADP) (EC 2.7.4.6), encoded by BLS55_RS01180.
- ATP + dAMP(2-) <-> ADP + dADP in the cytosol. ATP:AMP Phosphotransferase Ec:2.7.4.11, encoded by BLS55_RS05640.
- GMP + H2O -> Guanosine + phosphate in the cytosol. 5-Nucleotidase (GMP) (EC 3.1.3.5), encoded by BLS55_RS09505.
- H2O + Xanthosine 5-phosphate -> phosphate + xanthosine in the cytosol. 5-Nucleotidase (XMP) (EC 3.1.3.5), encoded by BLS55_RS09505.
- ATP + GDP <-> ADP + GTP in the cytosol. Nucleoside-Diphosphate Kinase (ATP:GDP) (EC 2.7.4.6), encoded by BLS55_RS01180.
- ATP + UDP <-> ADP + UTP in the cytosol. Nucleoside-Diphosphate Kinase (ATP:UDP) (EC 2.7.4.6), encoded by BLS55_RS01180.
- ATP + Ammonium + UTP -> ADP + CTP + 2 H+ + phosphate in the cytosol. CTP Synthase (NH3) (EC 6.3.4.2), encoded by BLS55_RS05070.
- Reduced thioredoxin + UTP -> dUTP + H2O + Oxidized thioredoxin in the cytosol. ribonucleoside-triphosphate reductase (UTP) (EC 1.17.4.2), encoded by BLS55_RS09725.
- ATP + dUDP <-> ADP + dUTP in the cytosol. Nucleoside-Diphosphate Kinase (ATP:dUDP) (EC 2.7.4.6), encoded by BLS55_RS01180.
- dAMP(2-) + H2O -> 2-deoxyadenosine + phosphate in the cytosol. 5-Nucleotidase (dAMP) (EC 3.1.3.5, 3.1.3.89), encoded by BLS55_RS09505.
- AMP + H2O -> Adenosine + phosphate in the cytosol. 5-Nucleotidase (AMP) (EC 3.1.3.5), encoded by BLS55_RS09505.
- Adenosine + ATP -> ADP + AMP + H+ in the cytosol. Adenosine Kinase (EC 2.7.1.20, 2.7.1.74), no gene assigned.
- dGMP + H2O -> Deoxyguanosine + phosphate in the cytosol. 5-Nucleotidase (dGMP) (EC 3.1.3.5, 3.1.3.89), encoded by BLS55_RS09505.
- H2O + Guanosine 3,5-bis(diphosphate) -> GDP + Diphosphate in the cytosol. guanosine-3,5-bis(diphosphate) 3-diphosphatase (EC 3.1.7.2), encoded by BLS55_RS10890.
- ATP + Reduced thioredoxin -> dATP + H2O + Oxidized thioredoxin in the cytosol. ribonucleoside-triphosphate reductase (ATP) (EC 1.17.4.2), encoded by BLS55_RS09725.
- GTP + Reduced thioredoxin -> dGTP + H2O + Oxidized thioredoxin in the cytosol. ribonucleoside-triphosphate reductase (GTP) (EC 1.17.4.2), encoded by BLS55_RS09725.
- ATP + UMP <-> ADP + UDP in the cytosol. UMP Kinase (EC 2.7.4.14, 2.7.4.22, 2.7.4.4), no gene assigned.
- Cytidine + ITP(3-) -> CMP + H+ + IDP(3-) in the cytosol. ITPcytidine 5-phosphotransferase (EC 2.7.4.14), encoded by BLS55_RS00700.
- ATP + IDP(3-) <-> ADP + ITP(3-) in the cytosol. Nucleoside-Diphosphate Kinase (ATP:IDP) (EC 2.7.4.6), encoded by BLS55_RS01180.

Subsystem: Nucleotide interconversion